Organism: Nitrincola iocasae. Proteins placed by automatic annotation (unreviewed entries).

Other members. Genes: lspA (F5I99_01840, A0A5J6L9N9)

Pathway: lipoprotein biosynthesis (signal peptide cleavage) (protein modification) in Nitrincola iocasae.
